Pathway: Benzoate degradation - Rohdeia mirabilis Pla163
KEGG pathway rmj00362
Organism: Rohdeia mirabilis Pla163
Genes are placed on KEGG's reference pathway by orthology. The organism may not use every step.
Only part of this genome's gene assignments is listed here.
Class: Metabolism > Xenobiotics biodegradation and metabolism

[Reactions]
* Cyclohexane-1-carboxylate => trans-4-Hydroxycyclohexanecarboxylate. Cyclohexane-1-carboxylate + 2 Reduced ferredoxin + Oxygen + 2 H+ <=> trans-4-Hydroxycyclohexanecarboxylate + 2 Oxidized ferredoxin + H2O (R13327, EC 1.14.15.40). Catalysed by ferredoxin, 2Fe-2S: fdx (Pla163_13380).
